Galactose metabolism in unclassified Rhodospirillales (metagenomic species pangenome msp_0718)
Subsystem of Gut microbiome atlas model msp_0718, a genome-scale metabolic model of unclassified Rhodospirillales (metagenomic species pangenome msp_0718). It holds 5 reactions.
The model file names no subsystems; reactions are grouped by the subsystem or pathway that their identifiers have in BiGG, VMH, KEGG or MetaCyc, so a group may be only a fragment of its pathway.

1. UDPglucose 4-epimerase (rxn00214), EC 5.1.3.2
   UDP-glucose <-> UDP-galactose  (cytosol)

2. UDPglucose:alpha-D-galactose-1-phosphate uridylyltransferase (rxn00701), EC 2.7.7.12
   UDP-glucose + D-Galactose 1-phosphate <-> UDP-galactose + Glucose-1-phosphate  (cytosol)

3. ATP:D-tagatose-6-phosphate 1-phosphotransferase (rxn02314), EC 2.7.1.11, 2.7.1.144, 2.7.1.145, 2.7.1.56
   ATP + D-Tagatose 6-phosphate -> ADP + D-Tagatose 1,6-biphosphate  (cytosol)

4. D-Galactose:NAD+ 1-oxidoreductase (rxn11551), EC 1.1.1.21
   NADH + H+ + Galactose <-> NAD + Dulcose  (cytosol)

5. D-Galactose:NADP+ 1-oxidoreductase (rxn11552), EC 1.1.1.21
   NADPH + H+ + Galactose <-> NADP + Dulcose  (cytosol)